Clusters of the STRING functional association network
Organism: Corchorus capsularis

ABC transporter transmembrane region, and ABC transporters in lipid homeostasis: CCACVL1_29820, CCACVL1_29558, CCACVL1_28676, CCACVL1_26293, CCACVL1_25916, CCACVL1_25287, CCACVL1_24777, CCACVL1_22250, CCACVL1_22033, CCACVL1_22032, CCACVL1_21383, CCACVL1_20553, CCACVL1_19469, CCACVL1_18637, CCACVL1_18638, CCACVL1_18241, CCACVL1_18072, CCACVL1_18071, CCACVL1_18073, CCACVL1_17794, CCACVL1_17655, CCACVL1_16351, CCACVL1_13011, CCACVL1_12245, CCACVL1_12000, CCACVL1_11596, CCACVL1_09880, CCACVL1_08438, CCACVL1_07366, CCACVL1_06264, CCACVL1_06262, CCACVL1_04805, CCACVL1_04018, CCACVL1_02515
ABC transporter transmembrane region, and ABC transporters in lipid homeostasis: CCACVL1_29820, CCACVL1_29558, CCACVL1_28676, CCACVL1_26293, CCACVL1_25916, CCACVL1_24777, CCACVL1_22250, CCACVL1_22033, CCACVL1_22032, CCACVL1_21383, CCACVL1_20553, CCACVL1_19469, CCACVL1_18637, CCACVL1_18072, CCACVL1_18071, CCACVL1_18073, CCACVL1_17655, CCACVL1_16351, CCACVL1_13011, CCACVL1_12245, CCACVL1_12000, CCACVL1_11596, CCACVL1_09880, CCACVL1_08438, CCACVL1_07366, CCACVL1_06264, CCACVL1_06262, CCACVL1_04018, CCACVL1_02515
ABC-type xenobiotic transporter activity, and ABC transporters in lipid homeostasis: CCACVL1_29558, CCACVL1_28676, CCACVL1_26293, CCACVL1_25916, CCACVL1_24777, CCACVL1_22250, CCACVL1_21383, CCACVL1_19469, CCACVL1_18637, CCACVL1_18072, CCACVL1_18071, CCACVL1_18073, CCACVL1_17655, CCACVL1_16351, CCACVL1_13011, CCACVL1_12245, CCACVL1_11596, CCACVL1_08438, CCACVL1_07366, CCACVL1_06264, CCACVL1_06262, CCACVL1_04018, CCACVL1_02515
ABC-type xenobiotic transporter activity, and ABC-2 type transporter: CCACVL1_29558, CCACVL1_25916, CCACVL1_22250, CCACVL1_21383, CCACVL1_18072, CCACVL1_18071, CCACVL1_18073, CCACVL1_17655, CCACVL1_16351, CCACVL1_13011, CCACVL1_12245, CCACVL1_11596, CCACVL1_08438, CCACVL1_06262, CCACVL1_04018, CCACVL1_02515
ABC-2 type transporter: CCACVL1_25916, CCACVL1_13011, CCACVL1_11596, CCACVL1_04018, CCACVL1_02515
Mixed, incl. Heat shock protein 21-like, and AAA domain (Cdc48 subfamily): CCACVL1_27882, CCACVL1_26447, CCACVL1_20868, CCACVL1_05718, CCACVL1_05590, CCACVL1_00357
ABC-type xenobiotic transporter activity: CCACVL1_29558, CCACVL1_22250, CCACVL1_21383, CCACVL1_18073, CCACVL1_16351
Type 1 protein exporter, and ABC transporter C family, six-transmembrane helical domain 2: CCACVL1_29820, CCACVL1_22032, CCACVL1_20553, CCACVL1_12000, CCACVL1_09880
ABC transporter A, and Type 1 protein exporter: CCACVL1_24948, CCACVL1_18249, CCACVL1_18248, CCACVL1_04806, CCACVL1_00630
ABC transporter A, and Type 1 protein exporter: CCACVL1_17554, CCACVL1_11986, CCACVL1_05420, CCACVL1_01124, CCACVL1_00470
Methylesterase/Alpha-hydroxynitrile lyase, and Ascorbate oxidase homologue, third cupredoxin domain: CCACVL1_26304, CCACVL1_26299, CCACVL1_26294, CCACVL1_26302, CCACVL1_26301, CCACVL1_26296, CCACVL1_24664, CCACVL1_19432, CCACVL1_15385, CCACVL1_13227, CCACVL1_02642
Ascorbate oxidase homologue, third cupredoxin domain, and Methylesterase/Alpha-hydroxynitrile lyase: CCACVL1_26299, CCACVL1_26294, CCACVL1_26296, CCACVL1_13227, CCACVL1_02642
Mixed, incl. Suppression of apoptosis, and Response to far red light: CCACVL1_24438, CCACVL1_21214, CCACVL1_20111, CCACVL1_18455, CCACVL1_02590
ABC-type xenobiotic transporter activity, and GDSL lipase/esterase-like, plant: CCACVL1_27009, CCACVL1_23731, CCACVL1_10040, CCACVL1_07198, CCACVL1_04415
Mixed, incl. Pigment accumulation, and Phospholipase D-like domain: CCACVL1_23412, CCACVL1_19294, CCACVL1_17825, CCACVL1_15243, CCACVL1_11204
Mixed, incl. Protein FAM210A/B-like, and CSC1/OSCA1-like, 7TM region: CCACVL1_26894, CCACVL1_24051, CCACVL1_16106, CCACVL1_08742, CCACVL1_08027, CCACVL1_02738
Mixed, incl. ABC-transporter N-terminal, and Methyltransferase type 11: CCACVL1_30312, CCACVL1_28650, CCACVL1_19785, CCACVL1_19318, CCACVL1_18520, CCACVL1_18048, CCACVL1_17832, CCACVL1_17131, CCACVL1_09250, CCACVL1_09203, CCACVL1_03551, CCACVL1_04652, CCACVL1_04047, CCACVL1_02852, CCACVL1_02685, CCACVL1_01962
Mixed, incl. ABC-transporter N-terminal, and Methyltransferase domain: CCACVL1_30312, CCACVL1_19785, CCACVL1_19318, CCACVL1_18520, CCACVL1_17832, CCACVL1_09250, CCACVL1_09203, CCACVL1_04047, CCACVL1_02685, CCACVL1_01962
Mixed, incl. Methyltransferase domain, and SBP domain: CCACVL1_19785, CCACVL1_18520, CCACVL1_04047, CCACVL1_02685, CCACVL1_01962
Mixed, incl. Microbody membrane, and Mpv17 / PMP22 family: CCACVL1_30346, CCACVL1_29799, CCACVL1_29623, CCACVL1_29321, CCACVL1_27375, CCACVL1_26782, CCACVL1_26487, CCACVL1_25663, CCACVL1_24698, CCACVL1_23654, CCACVL1_23189, CCACVL1_22782, CCACVL1_21758, CCACVL1_21752, CCACVL1_21032, CCACVL1_20854, CCACVL1_20705, CCACVL1_19835, CCACVL1_19366, CCACVL1_18888, CCACVL1_17252, CCACVL1_17067, CCACVL1_16492, CCACVL1_15824, CCACVL1_15382, CCACVL1_14556, CCACVL1_14195, CCACVL1_14222, CCACVL1_14028, CCACVL1_14026, CCACVL1_14027, CCACVL1_13361, CCACVL1_13199, CCACVL1_12995, CCACVL1_12656, CCACVL1_12406, CCACVL1_12051, CCACVL1_11129, CCACVL1_10959, CCACVL1_10810, CCACVL1_10623, CCACVL1_10441, CCACVL1_09291, CCACVL1_08873, CCACVL1_08695, CCACVL1_08528, CCACVL1_05881, CCACVL1_05463, CCACVL1_05257, CCACVL1_04070, CCACVL1_04069, CCACVL1_03594, CCACVL1_02696, CCACVL1_02080, CCACVL1_01128
Microbody membrane, and Mpv17 / PMP22 family: CCACVL1_30346, CCACVL1_29799, CCACVL1_29623, CCACVL1_29321, CCACVL1_27375, CCACVL1_26782, CCACVL1_26487, CCACVL1_25663, CCACVL1_24698, CCACVL1_23654, CCACVL1_23189, CCACVL1_22782, CCACVL1_21758, CCACVL1_21752, CCACVL1_21032, CCACVL1_20854, CCACVL1_19835, CCACVL1_19366, CCACVL1_18888, CCACVL1_17252, CCACVL1_17067, CCACVL1_15824, CCACVL1_15382, CCACVL1_14556, CCACVL1_14195, CCACVL1_14222, CCACVL1_14028, CCACVL1_14026, CCACVL1_14027, CCACVL1_13361, CCACVL1_13199, CCACVL1_12995, CCACVL1_12656, CCACVL1_12406, CCACVL1_11129, CCACVL1_10810, CCACVL1_10623, CCACVL1_10441, CCACVL1_08873, CCACVL1_08695, CCACVL1_08528, CCACVL1_05463, CCACVL1_05257, CCACVL1_04070, CCACVL1_04069, CCACVL1_03594, CCACVL1_02696, CCACVL1_02080
Microbody membrane, and Mpv17 / PMP22 family: CCACVL1_30346, CCACVL1_29623, CCACVL1_29321, CCACVL1_27375, CCACVL1_26782, CCACVL1_26487, CCACVL1_25663, CCACVL1_24698, CCACVL1_23654, CCACVL1_23189, CCACVL1_22782, CCACVL1_21758, CCACVL1_21752, CCACVL1_21032, CCACVL1_20854, CCACVL1_19835, CCACVL1_19366, CCACVL1_18888, CCACVL1_17067, CCACVL1_15824, CCACVL1_15382, CCACVL1_14556, CCACVL1_14195, CCACVL1_14222, CCACVL1_14028, CCACVL1_14027, CCACVL1_13361, CCACVL1_12995, CCACVL1_12656, CCACVL1_12406, CCACVL1_11129, CCACVL1_10810, CCACVL1_10623, CCACVL1_10441, CCACVL1_08873, CCACVL1_08695, CCACVL1_08528, CCACVL1_05463, CCACVL1_04070, CCACVL1_04069, CCACVL1_03594, CCACVL1_02696, CCACVL1_02080
Class I peroxisomal membrane protein import, and Peroxisomal membrane transport: CCACVL1_30346, CCACVL1_29623, CCACVL1_29321, CCACVL1_27375, CCACVL1_26782, CCACVL1_26487, CCACVL1_25663, CCACVL1_24698, CCACVL1_23654, CCACVL1_23189, CCACVL1_22782, CCACVL1_21758, CCACVL1_21752, CCACVL1_21032, CCACVL1_20854, CCACVL1_19835, CCACVL1_19366, CCACVL1_18888, CCACVL1_17067, CCACVL1_15824, CCACVL1_14556, CCACVL1_14195, CCACVL1_14222, CCACVL1_13361, CCACVL1_12995, CCACVL1_12656, CCACVL1_12406, CCACVL1_11129, CCACVL1_10810, CCACVL1_10623, CCACVL1_10441, CCACVL1_08873, CCACVL1_08695, CCACVL1_08528, CCACVL1_04070, CCACVL1_04069, CCACVL1_03594, CCACVL1_02080
Class I peroxisomal membrane protein import, and Peroxisomal membrane transport: CCACVL1_30346, CCACVL1_29623, CCACVL1_29321, CCACVL1_26782, CCACVL1_25663, CCACVL1_24698, CCACVL1_23654, CCACVL1_22782, CCACVL1_21758, CCACVL1_21032, CCACVL1_20854, CCACVL1_19835, CCACVL1_19366, CCACVL1_18888, CCACVL1_15824, CCACVL1_14556, CCACVL1_14195, CCACVL1_14222, CCACVL1_13361, CCACVL1_12656, CCACVL1_12406, CCACVL1_11129, CCACVL1_10810, CCACVL1_10623, CCACVL1_10441, CCACVL1_08873, CCACVL1_08695, CCACVL1_08528, CCACVL1_04070, CCACVL1_04069, CCACVL1_03594, CCACVL1_02080
Class I peroxisomal membrane protein import, and Protein import into peroxisome matrix: CCACVL1_30346, CCACVL1_29623, CCACVL1_29321, CCACVL1_26782, CCACVL1_25663, CCACVL1_24698, CCACVL1_23654, CCACVL1_22782, CCACVL1_21032, CCACVL1_20854, CCACVL1_18888, CCACVL1_15824, CCACVL1_14556, CCACVL1_14195, CCACVL1_14222, CCACVL1_13361, CCACVL1_12656, CCACVL1_12406, CCACVL1_11129, CCACVL1_10810, CCACVL1_10623, CCACVL1_08873, CCACVL1_08528, CCACVL1_04070, CCACVL1_04069, CCACVL1_03594, CCACVL1_02080
Class I peroxisomal membrane protein import: CCACVL1_29623, CCACVL1_29321, CCACVL1_26782, CCACVL1_25663, CCACVL1_24698, CCACVL1_23654, CCACVL1_22782, CCACVL1_21032, CCACVL1_14195, CCACVL1_14222, CCACVL1_10623, CCACVL1_08873, CCACVL1_08528, CCACVL1_04070, CCACVL1_04069
Regulation of peroxisome size, and Protein import into peroxisome membrane: CCACVL1_29623, CCACVL1_26782, CCACVL1_25663, CCACVL1_24698, CCACVL1_21032, CCACVL1_14195, CCACVL1_14222, CCACVL1_08873, CCACVL1_08528, CCACVL1_04070
Protein import into peroxisome membrane, and Thioester transport: CCACVL1_26782, CCACVL1_25663, CCACVL1_24698, CCACVL1_14195, CCACVL1_14222
Protein import into peroxisome matrix: CCACVL1_30346, CCACVL1_20854, CCACVL1_18888, CCACVL1_14556, CCACVL1_11129, CCACVL1_10810
Mpv17 / PMP22 family: CCACVL1_27375, CCACVL1_23189, CCACVL1_21752, CCACVL1_17067, CCACVL1_12995
Mixed, incl. Acyl-CoA-binding protein, ACBP, and Nicotinate metabolic process: CCACVL1_20705, CCACVL1_16492, CCACVL1_12051, CCACVL1_10959, CCACVL1_09291, CCACVL1_05881, CCACVL1_01128
Sealing of the nuclear envelope (NE) by ESCRT-III, and Endosomal Sorting Complex Required For Transport (ESCRT): CCACVL1_30984, CCACVL1_30983, CCACVL1_30391, CCACVL1_28047, CCACVL1_27444, CCACVL1_27050, CCACVL1_26979, CCACVL1_26665, CCACVL1_24638, CCACVL1_22959, CCACVL1_22016, CCACVL1_21483, CCACVL1_20811, CCACVL1_20696, CCACVL1_20577, CCACVL1_20597, CCACVL1_20596, CCACVL1_20034, CCACVL1_18605, CCACVL1_17200, CCACVL1_16668, CCACVL1_15580, CCACVL1_15135, CCACVL1_14434, CCACVL1_14257, CCACVL1_13135, CCACVL1_13016, CCACVL1_12804, CCACVL1_12793, CCACVL1_12143, CCACVL1_11705, CCACVL1_11497, CCACVL1_11496, CCACVL1_11321, CCACVL1_11019, CCACVL1_10323, CCACVL1_10245, CCACVL1_08544, CCACVL1_07808, CCACVL1_07461, CCACVL1_07440, CCACVL1_06185, CCACVL1_02594, CCACVL1_00184
Sealing of the nuclear envelope (NE) by ESCRT-III, and Endosomal Sorting Complex Required For Transport (ESCRT): CCACVL1_30984, CCACVL1_30983, CCACVL1_30391, CCACVL1_28047, CCACVL1_27050, CCACVL1_26665, CCACVL1_24638, CCACVL1_22016, CCACVL1_21483, CCACVL1_20811, CCACVL1_20696, CCACVL1_20577, CCACVL1_20034, CCACVL1_18605, CCACVL1_17200, CCACVL1_15580, CCACVL1_15135, CCACVL1_14434, CCACVL1_14257, CCACVL1_13135, CCACVL1_13016, CCACVL1_12804, CCACVL1_12793, CCACVL1_12143, CCACVL1_11705, CCACVL1_11497, CCACVL1_11496, CCACVL1_11321, CCACVL1_11019, CCACVL1_10323, CCACVL1_10245, CCACVL1_08544, CCACVL1_07808, CCACVL1_07461, CCACVL1_07440, CCACVL1_06185, CCACVL1_02594, CCACVL1_00184
Sealing of the nuclear envelope (NE) by ESCRT-III, and Endosomal Sorting Complex Required For Transport (ESCRT): CCACVL1_30984, CCACVL1_30983, CCACVL1_30391, CCACVL1_28047, CCACVL1_27050, CCACVL1_24638, CCACVL1_22016, CCACVL1_21483, CCACVL1_20811, CCACVL1_20696, CCACVL1_20577, CCACVL1_18605, CCACVL1_15580, CCACVL1_15135, CCACVL1_14434, CCACVL1_14257, CCACVL1_13135, CCACVL1_13016, CCACVL1_12804, CCACVL1_12793, CCACVL1_12143, CCACVL1_11705, CCACVL1_11497, CCACVL1_11496, CCACVL1_11321, CCACVL1_11019, CCACVL1_10245, CCACVL1_08544, CCACVL1_07808, CCACVL1_07440, CCACVL1_06185, CCACVL1_02594, CCACVL1_00184
Sealing of the nuclear envelope (NE) by ESCRT-III, and Multivesicular body membrane: CCACVL1_30984, CCACVL1_30983, CCACVL1_28047, CCACVL1_27050, CCACVL1_24638, CCACVL1_22016, CCACVL1_21483, CCACVL1_20696, CCACVL1_20577, CCACVL1_18605, CCACVL1_15135, CCACVL1_14257, CCACVL1_13135, CCACVL1_12804, CCACVL1_11705, CCACVL1_11496, CCACVL1_11321, CCACVL1_11019, CCACVL1_10245, CCACVL1_08544, CCACVL1_07440, CCACVL1_02594
Snf7 family, and MIT domain: CCACVL1_30984, CCACVL1_30983, CCACVL1_22016, CCACVL1_21483, CCACVL1_20696, CCACVL1_20577, CCACVL1_18605, CCACVL1_15135, CCACVL1_14257, CCACVL1_12804, CCACVL1_11705, CCACVL1_11496, CCACVL1_11321, CCACVL1_11019, CCACVL1_08544, CCACVL1_07440, CCACVL1_02594
Snf7 family, and LSD1-like: CCACVL1_30984, CCACVL1_30983, CCACVL1_22016, CCACVL1_21483, CCACVL1_20696, CCACVL1_20577, CCACVL1_18605, CCACVL1_15135, CCACVL1_11705, CCACVL1_11321, CCACVL1_08544, CCACVL1_02594
Multivesicular body: CCACVL1_30983, CCACVL1_20577, CCACVL1_18605, CCACVL1_11321, CCACVL1_08544
ESCRT assembly domain: CCACVL1_15580, CCACVL1_14434, CCACVL1_12143, CCACVL1_07808, CCACVL1_00184
Hexose transmembrane transporter activity, and E3 ubiquitin-protein ligase RFI2: CCACVL1_25765, CCACVL1_18138, CCACVL1_16830, CCACVL1_11474, CCACVL1_11481
